Organism: Mycobacterium leprae TN, genome GCF_000195855.1 (Actinomycetota); 10 of 11 orthologous groups of one pathway present.

- IlvA, Threonine deaminase (COG1171; EC 4.3.1.19): ML_RS06075 (WP_010908197.1, 427 aa)
- IlvB, Acetolactate synthase large subunit (COG0028; EC 2.2.1.6): ML_RS01730 (WP_010907682.1, 515 aa), ML_RS08635 (WP_231846800.1, 608 aa), ML_RS10635 (WP_010908709.1, 548 aa)
- IlvH, Acetolactate synthase small subunit (COG0440; EC 2.2.1.6): ML_RS08630 (WP_010908486.1, 169 aa)
- IlvC, Ketol-acid reductoisomerase (COG0059; EC 1.1.1.86): ML_RS08625 (WP_010908485.1, 333 aa)
- IlvD, Dihydroxyacid dehydratase (COG0129; EC 4.2.1.9): ML_RS13330 (WP_010908989.1, 564 aa)
- LeuA, Isopropylmalate synthase (COG0119; EC 2.3.3.13): ML_RS11900 (WP_231846813.1, 582 aa)
- LeuC, 3-isopropylmalate dehydratase large subunit (COG0065; EC 4.2.1.33): ML_RS08575 (WP_049769796.1, 483 aa)
- LeuD, 3-isopropylmalate dehydratase small subunit (COG0066; EC 4.2.1.33): ML_RS08570 (WP_010908479.1, 198 aa)
- IlvE, Branched-chain amino acid aminotransferase (COG0115; EC 2.6.1.42): ML_RS04375 (WP_010907978.1, 368 aa)
- AspB, Alanine aminotransferase (COG0436; EC 2.6.1.2): ML_RS07540 (WP_162618329.1, 361 aa), ML_RS12865 (WP_041323439.1, 429 aa)
Not found in this genome: TyrB (COG1448)

Pathway or system: Isoleucine, leucine, valine biosynthesis.
